Organism: Geoglobus acetivorans SBH6, genome GCA_000789255.1 (Euryarchaeota); 8 of 18 orthologous groups of one pathway present.

- OxdD, Oxalate decarboxylase/archaeal phosphoglucose isomerase (COG2140; EC 5.3.1.9): GACE_0363 (AIY89420.1, 236 aa)
- RbsK, 6-phosphofructokinase, ribokinase family (COG0524; EC 2.7.1.11): GACE_0807 (AIY89857.1, 297 aa), GACE_1608 (AIY90642.1, 302 aa)
- FbaB, Fructose bisphosphate aldolase, class IA (COG1830; EC 4.1.2.13): GACE_1230 (AIY90269.1, 255 aa), GACE_1261 (AIY90302.1, 264 aa)
- TpiA, Triosephosphate isomerase (COG0149; EC 5.3.1.1): GACE_2159 (AIY91180.1, 220 aa)
- GapA, Glyceraldehyde-3-phosphate dehydrogenase (COG0057; EC 1.2.1.12): GACE_0477 (AIY89531.1, 335 aa)
- Pgk, 3-phosphoglycerate kinase (COG0126; EC 2.7.2.3): GACE_1063 (AIY90107.1, 412 aa)
- ApgM, Phosphoglycerate mutase, BPG-independent, archaeal type (COG3635; EC 5.4.2.12): GACE_0373 (AIY89430.1, 416 aa), GACE_1916 (AIY90942.1, 380 aa)
- Eno, Enolase (COG0148; EC 4.2.1.11): GACE_1602 (AIY90637.1, 400 aa)
Not found in this genome: Glk (COG0837), Hxk (COG5026), Pgi (COG0166), PfkA (COG0205), Pfk2 (COG4809), Fba (COG0191), Fba1 (COG3588), GpmA (COG0588), GpmI (COG0696), PykF (COG0469)

Pathway or system: Glycolysis.
